Glutathione biosynthesis in Pseudohaemophilus paraphrohaemolyticus

Class: Sulfur metabolism. Proteins placed by automatic annotation (unreviewed entries).

Sub-pathway: glutathione from L-cysteine and L-glutamate
Step 1 of 2: glutamate--cysteine ligase (EC 6.3.2.2); glutathione synthase (EC 6.3.2.3). Genes: gshAB (DPV92_07955, A0A369ZTT0)
  L-cysteine + L-glutamate + ATP = gamma-L-glutamyl-L-cysteine + ADP + phosphate + H(+) [RHEA:13285]
  gamma-L-glutamyl-L-cysteine + glycine + ATP = glutathione + ADP + phosphate + H(+) [RHEA:13557]
